Organism: Chondrus crispus
Source: MapMan bin assignment (Mercator4 X4, Ensembl Plants 39)

Genes assigned to this bin (3):
- CHC_T00009368001
- CHC_T00004349001 (hypothetical protein)
- CHC_T00007932001 (hypothetical protein)

MapMan bin: RNA processing > RNA modification > dihydrouridylation > tRNA dihydrouridine synthase
Identifier: 16.7.3.1
Parent bin: RNA processing > RNA modification > dihydrouridylation
